Oxidative phosphorylation in Millerozyma farinosa CBS 7064

Class: Energy metabolism. Proteins placed by automatic annotation (unreviewed entries).

Other members. Genes: Piso0_001762 (GNLVRS01_PISO0F13513g, G8YLN4), Piso0_001762 (GNLVRS01_PISO0E12126g, G8YP12), Piso0_000343 (GNLVRS01_PISO0A07260g, G8YV66)
